A KEGG organism pathway
Organism: Pongo abelii (Sumatran orangutan) (Eukaryotes > Animals > Mammals > Primates)
The steps and any description are KEGG's general ones. This genome's genes are matched to them by orthology.

[Interactions and regulation (reference wiring, genes placed by orthology)]
- Acetylcholine activates CHRM3.
- CHRM3 activates GNAQ/129052407 [GNAQ].
- GNAQ/129052407 [GNAQ] activates PLCB1 group (PLCB1, PLCB2, PLCB3, PLCB4).
- PLCB1 group activates Diacylglycerol and D-myo-Inositol 1,4,5-trisphosphate.
- Diacylglycerol activates PRKCA/PRKCB/PRKCG.
- D-myo-Inositol 1,4,5-trisphosphate activates ITPR1/ITPR2/ITPR3.
- CCK is linked to CCKAR (relation type not given).
- CCKAR activates GNAQ/129052407 [GNAQ].
- CCKAR indirectly activates CD38/BST1.
- CD38/BST1 activates Cyclic ADP-ribose and Nicotinic acid adenine dinucleotide phosphate.
- Cyclic ADP-ribose activates RYR2.
- Nicotinic acid adenine dinucleotide phosphate activates TPCN2.
- Calcium cation acts indirectly on KCNQ1.
- Calcium cation activates CLCA1 group (CLCA1, CLCA2, CLCA4, 100449920 [CLCA3_4]) and KCNMA1.
- Calcium cation activates RYR2.
- SCT is linked to SCTR (relation type not given).
- SCTR activates GNAS/129047212 [GNAS].
- GNAS/129047212 [GNAS] activates ADCY1 group (ADCY1, ADCY2, ADCY3, ADCY4, ADCY5, ADCY6, ADCY7, ADCY8, ADCY9).
- ADCY1 group activates 3',5'-Cyclic AMP.
- 3',5'-Cyclic AMP indirectly activates KCNMA1 and CFTR.

[Genes]
- PLA2G12B (100440854): group XIIB secretory phospholipase A2-like protein isoform X1 [K01047; EC 3.1.1.4]
- PLA2G12A (100444815): group XIIA secretory phospholipase A2 [K01047; EC 3.1.1.4]
- PLA2G1B (100445241): phospholipase A2 [K01047; EC 3.1.1.4]
- PLA2G2F (100454621): group IIF secretory phospholipase A2 [K01047; EC 3.1.1.4]
- PLA2G10 (100456441): group 10 secretory phospholipase A2 [K01047; EC 3.1.1.4]
- PLA2G2D (100458003): group IID secretory phospholipase A2 [K01047; EC 3.1.1.4]
- PLA2G2C (100458359): putative inactive group IIC secretory phospholipase A2 [K01047; EC 3.1.1.4]
- PLA2G2E (100458726): group IIE secretory phospholipase A2 [K01047; EC 3.1.1.4]
- PLA2G3 (100459011): group 3 secretory phospholipase A2 [K01047; EC 3.1.1.4]
- PLA2G5 (100459828): calcium-dependent phospholipase A2 isoform X1 [K01047; EC 3.1.1.4]
- PLA2G2A (100460828): phospholipase A2, membrane associated [K01047; EC 3.1.1.4]
- PLA2G10 (129050692): secretory phospholipase A2 [K01047; EC 3.1.1.4]
- 134759828: secretory phospholipase A2 [K01047; EC 3.1.1.4]
- AMY1C (100446394): alpha-amylase 1B [K01176; EC 3.2.1.1]
- 100447008: pancreatic alpha-amylase [K01176; EC 3.2.1.1]
- 100453690: pancreatic alpha-amylase isoform X1 [K01176; EC 3.2.1.1]
- CD38 (100457558): ADP-ribosyl cyclase/cyclic ADP-ribose hydrolase 1 [K01242; EC 3.2.2.6, 2.4.99.20]
- CPB1 (100434248): carboxypeptidase B [K01291; EC 3.4.17.2]
- CPA2 (100458672): carboxypeptidase A2 isoform X1 [K01298; EC 3.4.17.15]
- CPB2 (100452501): carboxypeptidase B2 [K01300; EC 3.4.17.20]
- 100434840: chymotrypsinogen B isoform X1 [K01310; EC 3.4.21.1]
- 100447221: chymotrypsinogen B-like [K01310; EC 3.4.21.1]
- PRSS3 (100431404): LOW QUALITY PROTEIN: trypsin-3 [K01312; EC 3.4.21.4]
- 100443026: trypsin-1 isoform X2 [K01312; EC 3.4.21.4]
- PRSS2 (100443647): trypsin-2 isoform X1 [K01312; EC 3.4.21.4]
- 100444247: trypsin-1 [K01312; EC 3.4.21.4]
- 100452346: putative trypsin-6 isoform X3 [K01312; EC 3.4.21.4]
- 100456382: LOW QUALITY PROTEIN: trypsin-like [K01312; EC 3.4.21.4]
- 112128522: trypsin-2-like [K01312; EC 3.4.21.4]
- 112134307: trypsin-2-like isoform X1 [K01312; EC 3.4.21.4]
- CELA3B (100439784): chymotrypsin-like elastase family member 3B [K01345; EC 3.4.21.70]
- CELA3A (103888935): chymotrypsin-like elastase family member 3A [K01345; EC 3.4.21.70]
- 129047270: pancreatic endopeptidase E [K01345; EC 3.4.21.70]
- 100435271: chymotrypsin-like elastase family member 2A [K01346; EC 3.4.21.71]
- 100461933: chymotrypsin-like elastase family member 2B [K01346; EC 3.4.21.71]
- CELA2A (100462303): chymotrypsin-like elastase family member 2A [K01346; EC 3.4.21.71]
- FXYD2 (129047407): LOW QUALITY PROTEIN: sodium/potassium-transporting ATPase subunit gamma [K01538]
- ATP1A2 (100172203): sodium/potassium-transporting ATPase subunit alpha-2 [K01539; EC 7.2.2.13]
- ATP1A1 (100174388): sodium/potassium-transporting ATPase subunit alpha-1 [K01539; EC 7.2.2.13]
- ATP1A3 (100440055): sodium/potassium-transporting ATPase subunit alpha-3 isoform X1 [K01539; EC 7.2.2.13]
- ATP1A4 (100451523): sodium/potassium-transporting ATPase subunit alpha-4 isoform X1 [K01539; EC 7.2.2.13]
- ATP1B1 (100173011): sodium/potassium-transporting ATPase subunit beta-1 [K01540]
- ATP1B2 (100434842): sodium/potassium-transporting ATPase subunit beta-2 [K01540]
- ATP1B4 (100440451): protein ATP1B4 isoform X1 [K01540]
- ATP1B3 (100447776): sodium/potassium-transporting ATPase subunit beta-3 isoform X1 [K01540]
- PRKCA (100434355): protein kinase C alpha type isoform X2 [K02677; EC 2.7.11.13]
- CHRM3 (100172838): muscarinic acetylcholine receptor M3 [K04131]
- CCKAR (100445421): cholecystokinin receptor type A [K04194]
- RAP1A (100433839): ras-related protein Rap-1A isoform X2 [K04353]
- RAC1 (100443271): ras-related C3 botulinum toxin substrate 1 isoform X2 [K04392]
- RHOA (100171605): transforming protein RhoA [K04513]
- SCTR (100436480): secretin receptor [K04588]
- GNAS (100442753): guanine nucleotide-binding protein G(s) subunit alpha isoforms XLas isoform X3 [K04632]
- GNAS (103888841): guanine nucleotide-binding protein G(s) subunit alpha isoform X1 [K04632]
- 129047212: guanine nucleotide-binding protein G(s) subunit alpha [K04632]
- GNAQ (100458686): guanine nucleotide-binding protein G(q) subunit alpha isoform X1 [K04634]
- 129052407: guanine nucleotide-binding protein G(q) subunit alpha [K04634]
- KCNQ1 (100462626): potassium voltage-gated channel KQT-like subfamily member 1 [K04926]
- KCNMA1 (100454095): calcium-activated potassium channel subunit alpha-1 isoform X3 [K04936]
- ITPR1 (100445922): inositol 1,4,5-trisphosphate receptor type 1 isoform X1 [K04958]
- ITPR2 (100434318): inositol 1,4,5-trisphosphate receptor type 2 isoform X1 [K04959]
- ITPR3 (100434127): inositol 1,4,5-trisphosphate receptor type 3 isoform X1 [K04960]
- RYR2 (100173051): ryanodine receptor 2 [K04962]
- TRPC1 (100450201): transient receptor potential cation channel subfamily C member 1 [K04964]
- CLCA1 (100442837): calcium-activated chloride channel regulator 1 [K05027]
- CLCA2 (100443439): calcium-activated chloride channel regulator 2 [K05028]
- CLCA4 (100442464): calcium-activated chloride channel regulator 3/4 [K05030]
- 100449920: calcium-activated chloride channel regulator 3/4 [K05030]
- CFTR (100137035): cystic fibrosis transmembrane conductance regulator [K05031; EC 5.6.1.6]
- CCK (100438221): cholecystokinin [K05226]
- SCT (103891768): secretin [K05263]
- SLC9A1 (100450045): sodium/hydrogen exchanger 1 isoform X2 [K05742]
- ATP2B1 (100172812): plasma membrane calcium-transporting ATPase 1 isoform X1 [K05850; EC 7.2.2.10]
- ATP2B3 (100438617): plasma membrane calcium-transporting ATPase 3 isoform X3 [K05850; EC 7.2.2.10]
- ATP2B4 (100446010): plasma membrane calcium-transporting ATPase 4 isoform X1 [K05850; EC 7.2.2.10]
- ATP2B2 (100450436): plasma membrane calcium-transporting ATPase 2 isoform X1 [K05850; EC 7.2.2.10]
- ATP2A3 (100446409): sarcoplasmic/endoplasmic reticulum calcium ATPase 3 isoform X3 [K05853; EC 7.2.2.10]
- ATP2A1 (100453755): sarcoplasmic/endoplasmic reticulum calcium ATPase 1 isoform X2 [K05853; EC 7.2.2.10]
- ATP2A2 (100459692): sarcoplasmic/endoplasmic reticulum calcium ATPase 2 [K05853; EC 7.2.2.10]
- PLCB1 (100434502): 1-phosphatidylinositol 4,5-bisphosphate phosphodiesterase beta-1 isoform X1 [K05858; EC 3.1.4.11]
- PLCB2 (100458716): 1-phosphatidylinositol 4,5-bisphosphate phosphodiesterase beta-2 isoform X1 [K05858; EC 3.1.4.11]
- PLCB3 (100460060): 1-phosphatidylinositol 4,5-bisphosphate phosphodiesterase beta-3 [K05858; EC 3.1.4.11]
- PLCB4 (100461961): 1-phosphatidylinositol 4,5-bisphosphate phosphodiesterase beta-4 isoform X5 [K05858; EC 3.1.4.11]
- RAP1B (100171907): ras-related protein Rap-1b [K07836]
- RAB3D (100450441): ras-related protein Rab-3D [K07884]
- RAB27B (100444913): ras-related protein Rab-27B [K07886]
- RAB8A (100174026): ras-related protein Rab-8A [K07901]
- RAB11A (100174499): ras-related protein Rab-11A [K07904]
- ADCY1 (100449504): adenylate cyclase type 1 [K08041; EC 4.6.1.1]
- ADCY2 (100445431): adenylate cyclase type 2 isoform X2 [K08042; EC 4.6.1.1]
- ADCY3 (100431221): adenylate cyclase type 3 isoform X1 [K08043; EC 4.6.1.1]
- ADCY4 (100460806): adenylate cyclase type 4 [K08044; EC 4.6.1.1]
- ADCY5 (100454138): adenylate cyclase type 5 isoform X1 [K08045; EC 4.6.1.1]
- ADCY6 (100438178): adenylate cyclase type 6 isoform X2 [K08046; EC 4.6.1.1]
- ADCY7 (100436577): adenylate cyclase type 7 [K08047; EC 4.6.1.1]
- ADCY8 (100461383): adenylate cyclase type 8 isoform X1 [K08048; EC 4.6.1.1]
- ADCY9 (103889530): adenylate cyclase type 9 isoform X1 [K08049; EC 4.6.1.1]
- CPA1 (100460151): carboxypeptidase A1 [K08779; EC 3.4.17.1]
- CPA3 (100431233): mast cell carboxypeptidase A [K08780; EC 3.4.17.1]
- SLC12A2 (100435387): solute carrier family 12 member 2 isoform X1 [K10951]
- CEL (100457585): LOW QUALITY PROTEIN: bile salt-activated lipase [K12298; EC 3.1.1.3, 3.1.1.13]
- SLC4A4 (100461591): solute carrier family 4 (sodium bicarbonate cotransporter), member 4 [K13575]
- SLC4A2 (100172030): anion exchange protein 2 isoform 1 [K13855]
- PNLIP (100444635): pancreatic triacylglycerol lipase [K14073; EC 3.1.1.3]
- PNLIPRP1 (100444993): LOW QUALITY PROTEIN: inactive pancreatic lipase-related protein 1 [K14074; EC 3.1.1.3]
- PNLIPRP2 (100445870): pancreatic lipase-related protein 2 [K14075; EC 3.1.1.3]
- TPCN2 (100444397): two pore calcium channel protein 2 [K14077]
- SLC26A3 (100458297): chloride anion exchanger [K14078]
- BST1 (100174150): ADP-ribosyl cyclase/cyclic ADP-ribose hydrolase 2 precursor [K18152; EC 3.2.2.6, 2.4.99.20]
- CA2 (100439372): carbonic anhydrase 2 [K18245; EC 4.2.1.1]
- PRKCB (100439900): protein kinase C beta type isoform X2 [K19662; EC 2.7.11.13]
- PRKCG (100451563): protein kinase C gamma type isoform X1 [K19663; EC 2.7.11.13]

This pathway is Pancreatic secretion - Pongo abelii (Sumatran orangutan).
KEGG pathway pon04972
Class: Organismal Systems > Digestive system
